IMP biosynthesis via salvage pathway in Bacillus methanolicus MGA3

Class: Purine metabolism. Proteins placed by automatic annotation (unreviewed entries).

Sub-pathway: IMP from hypoxanthine
Step 1 of 1: hypoxanthine phosphoribosyltransferase (EC 2.4.2.8). Genes: hprT (BMMGA3_00385, I3EC52)
  GMP + diphosphate = guanine + 5-phospho-alpha-D-ribose 1-diphosphate [RHEA:25424]
  IMP + diphosphate = hypoxanthine + 5-phospho-alpha-D-ribose 1-diphosphate [RHEA:17973]
